L-proline biosynthesis in Knoellia remsis

Class: Amino-acid biosynthesis. Proteins placed by automatic annotation (unreviewed entries).

Sub-pathway: L-glutamate 5-semialdehyde from L-glutamate
Step 1 of 2: glutamate 5-kinase (EC 2.7.2.11). Genes: proB (BCF74_12529, A0A2T0U873)
  L-glutamate + ATP = L-glutamyl 5-phosphate + ADP [RHEA:14877]
Step 2 of 2: glutamate-5-semialdehyde dehydrogenase (EC 1.2.1.41). Genes: proA (BCF74_12532, A0A2T0U876)
  L-glutamate 5-semialdehyde + phosphate + NADP(+) = L-glutamyl 5-phosphate + NADPH + H(+) [RHEA:19541]

Sub-pathway: L-proline from L-glutamate 5-semialdehyde
Step 1 of 1: pyrroline-5-carboxylate reductase (EC 1.5.1.2). Genes: proC (BCF74_11051, A0A2T0UN37)
  L-proline + NADP(+) = (S)-1-pyrroline-5-carboxylate + NADPH + 2 H(+) [RHEA:14109]
  L-proline + NAD(+) = (S)-1-pyrroline-5-carboxylate + NADH + 2 H(+) [RHEA:14105]

Not placed at a step:
Other members. Genes: BCF74_12054 (A0A2T0UDZ9)
